Protein homeostasis > ubiquitin-proteasome system > ubiquitin-fold protein deconjugation > ubiquitin deconjugation > UBP deubiquitinase activities > deubiquitinase (UBP6-7)
Physcomitrium patens, MapMan bin assignment (PLAZA 5.0)

Identifier: 19.2.3.1.1.4
Parent bin: Protein homeostasis > ubiquitin-proteasome system > ubiquitin-fold protein deconjugation > ubiquitin deconjugation > UBP deubiquitinase activities

Genes assigned to this bin (1):
- LOC112284956 (ubiquitin carboxyl-terminal hydrolase 6)
